# RNA biosynthesis > DNA-dependent RNA polymerase (Pol) complexes > Pol V catalytic components > subunit 1

Organism: Brassica oleracea
Source: MapMan bin assignment (PLAZA 5.0)

Genes assigned to this bin (1):
- BolC3t15049H

Identifier: 15.1.5.1
Parent bin: RNA biosynthesis > DNA-dependent RNA polymerase (Pol) complexes > Pol V catalytic components
